L-alanine degradation via dehydrogenase pathway in Jatrophihabitans endophyticus

Class: Amino-acid degradation. Proteins placed by automatic annotation (unreviewed entries).

Sub-pathway: NH(3) and pyruvate from L-alanine
Step 1 of 1: alanine dehydrogenase (EC 1.4.1.1). Genes: SAMN05443575_2670 (A0A1M5M9Z7)
  L-alanine + NAD(+) + H2O = pyruvate + NH4(+) + NADH + H(+) [RHEA:18405]
